Organism: Caproiciproducens galactitolivorans. Proteins placed by automatic annotation (unreviewed entries).

Sub-pathway: L-homoserine from L-aspartate
Step 1 of 3: aspartate kinase (EC 2.7.2.4). Genes: lysC_1 (CAGA_04320, A0A4Z0YMZ9)
  L-aspartate + ATP = 4-phospho-L-aspartate + ADP [RHEA:23776]
Step 3 of 3: homoserine dehydrogenase (EC 1.1.1.3). Genes: hom (CAGA_04300, A0A4Z0YGI1)
  L-homoserine + NADP(+) = L-aspartate 4-semialdehyde + NADPH + H(+) [RHEA:15761]

Sub-pathway: L-methionine from L-homocysteine (MetH route)
Step 1 of 1: methionine synthase (EC 2.1.1.13). Genes: metH (CAGA_10090, A0A4Z0YH06)
  (6S)-5-methyl-5,6,7,8-tetrahydrofolate + L-homocysteine = (6S)-5,6,7,8-tetrahydrofolate + L-methionine [RHEA:11172]

Sub-pathway: O-acetyl-L-homoserine from L-homoserine
Step 1 of 1: homoserine O-acetyltransferase (EC 2.3.1.31). Genes: metA (CAGA_22090, A0A4Z0XW87)
  L-homoserine + acetyl-CoA = O-acetyl-L-homoserine + CoA [RHEA:13701]

Pathway: L-methionine biosynthesis via de novo pathway (amino-acid biosynthesis) in Caproiciproducens galactitolivorans.
